L-methionine biosynthesis via salvage pathway in Metapseudomonas resinovorans NBRC 106553

Class: Amino-acid biosynthesis. Proteins placed by automatic annotation (unreviewed entries).

Sub-pathway: L-methionine from S-methyl-5-thio-alpha-D-ribose 1-phosphate
Step 1 of 6: S-methyl-5-thioribose-1-phosphate isomerase (EC 5.3.1.23). Genes: mtnA (PCA10_39200, S6AGX0)
  5-(methylsulfanyl)-alpha-D-ribose 1-phosphate = 5-(methylsulfanyl)-D-ribulose 1-phosphate [RHEA:19989]
  5-deoxy-alpha-D-ribose 1-phosphate = 5-deoxy-D-ribulose 1-phosphate [RHEA:61296]
Step 2 of 6: methylthioribulose 1-phosphate dehydratase (EC 4.2.1.109). Genes: mtnB (PCA10_37340, S6AXS1)
  5-(methylsulfanyl)-D-ribulose 1-phosphate = 5-methylsulfanyl-2,3-dioxopentyl phosphate + H2O [RHEA:15549]
Step 3 of 6: acireductone synthase (EC 3.1.3.77). Genes: mtnC (PCA10_37320, S6BJU0)
  5-methylsulfanyl-2,3-dioxopentyl phosphate + H2O = 1,2-dihydroxy-5-(methylsulfanyl)pent-1-en-3-one + phosphate [RHEA:21700]
Step 5 of 6: acireductone dioxygenase (Ni(2+)-requiring) (EC 1.13.11.53); acireductone dioxygenase (Fe(2+)-requiring) (EC 1.13.11.54). Genes: mtnD (PCA10_37330, S6AL65)
  1,2-dihydroxy-5-(methylsulfanyl)pent-1-en-3-one + O2 = 3-(methylsulfanyl)propanoate + CO + formate + 2 H(+) [RHEA:14161]
  1,2-dihydroxy-5-(methylsulfanyl)pent-1-en-3-one + O2 = 4-methylsulfanyl-2-oxobutanoate + formate + 2 H(+) [RHEA:24504]
